Pentose phosphate pathway in Aspergillus sydowii CBS 593.65

Class: Carbohydrate degradation. Proteins placed by automatic annotation (unreviewed entries).

Sub-pathway: D-ribose 5-phosphate from D-ribulose 5-phosphate (non-oxidative stage)
Step 1 of 1: ribose-5-phosphate isomerase (EC 5.3.1.6). Genes: ASPSYDRAFT_142470 (A0A1L9TZ07)
  aldehydo-D-ribose 5-phosphate = D-ribulose 5-phosphate [RHEA:14657]

Sub-pathway: D-glyceraldehyde 3-phosphate and beta-D-fructose 6-phosphate from D-ribose 5-phosphate and D-xylulose 5-phosphate (non-oxidative stage)
Step 2 of 3: transaldolase (EC 2.2.1.2). Genes: ASPSYDRAFT_55064 (A0A1L9TRR5)
  D-sedoheptulose 7-phosphate + D-glyceraldehyde 3-phosphate = D-erythrose 4-phosphate + beta-D-fructose 6-phosphate [RHEA:17053]

Sub-pathway: D-ribulose 5-phosphate from D-glucose 6-phosphate (oxidative stage)
Step 1 of 3: glucose-6-phosphate dehydrogenase (NADP(+)) (EC 1.1.1.49); glucose-6-phosphate dehydrogenase [NAD(P)(+)] (EC 1.1.1.363). Genes: ASPSYDRAFT_29277 (A0A1L9TMV2)
  D-glucose 6-phosphate + NADP(+) = 6-phospho-D-glucono-1,5-lactone + NADPH + H(+) [RHEA:15841]
Step 2 of 3: 6-phosphogluconolactonase (EC 3.1.1.31). Genes: ASPSYDRAFT_40805 (A0A1L9TRX6)
  6-phospho-D-glucono-1,5-lactone + H2O = 6-phospho-D-gluconate + H(+) [RHEA:12556]
Step 3 of 3: phosphogluconate dehydrogenase (NADP(+)-dependent, decarboxylating) (EC 1.1.1.44). Genes: ASPSYDRAFT_213255 (A0A1L9SZZ7), ASPSYDRAFT_78324 (A0A1L9TKV0)
  6-phospho-D-gluconate + NADP(+) = D-ribulose 5-phosphate + CO2 + NADPH [RHEA:10116]

Sub-pathway: D-xylulose 5-phosphate from D-ribulose 5-phosphate (non-oxidative stage)
Step 1 of 1: ribulose-phosphate 3-epimerase (EC 5.1.3.1). Genes: ASPSYDRAFT_90232 (A0A1L9TF38)
  D-ribulose 5-phosphate = D-xylulose 5-phosphate [RHEA:13677]

Not placed at a step:
Member: S-methyl-5'-thioadenosine phosphorylase (EC 2.4.2.28). Genes: ASPSYDRAFT_53678 (A0A1L9TXJ2)
  S-methyl-5'-thioadenosine + phosphate = 5-(methylsulfanyl)-alpha-D-ribose 1-phosphate + adenine [RHEA:11852]
